Organism: Aphanomyces invadans. Proteins placed by automatic annotation (unreviewed entries).

Sub-pathway: chorismate from D-erythrose 4-phosphate and phosphoenolpyruvate
Step 1 of 7: 3-deoxy-7-phosphoheptulonate synthase (EC 2.5.1.54). Genes: DYB32_007451 (A0A3R7A5I8)
  D-erythrose 4-phosphate + phosphoenolpyruvate + H2O = 7-phospho-2-dehydro-3-deoxy-D-arabino-heptonate + phosphate [RHEA:14717]

Not placed at a step:
Other members. Genes: DYB32_006247 (A0A418AS97)

Pathway: chorismate biosynthesis (metabolic intermediate biosynthesis) in Aphanomyces invadans.
